Putrescine degradation in Oceanodroma tethys

Class: Amine and polyamine degradation. Proteins placed by automatic annotation (unreviewed entries).

Sub-pathway: N-acetylputrescine from putrescine
Step 1 of 1: diamine N-acetyltransferase (EC 2.3.1.57). Genes: Sat1 (HYDTET_R03294, A0A7K9MQZ2)
  an alkane-alpha,omega-diamine + acetyl-CoA = an N-acetylalkane-alpha,omega-diamine + CoA + H(+) [RHEA:11116]
  spermidine + acetyl-CoA = N(1)-acetylspermidine + CoA + H(+) [RHEA:28150]
  spermine + acetyl-CoA = N(1)-acetylspermine + CoA + H(+) [RHEA:33099]
